Target: Iqck
Organism: Mus musculus (translated from human by orthology)
Evidence: text mining, prediction, high-throughput screens or automatic expansion of pathway diagrams; not curated as such by hand
Identifier: E9PUC1

Text-mined or predicted regulation:
Transcription factors without a cited paper, each regulates transcription of Iqck: Cebpa, Ctcf, E2f4, Egr1, Ets1, Foxa1, Gata2, Gata3, Hnf4a, Mitf, Prdm14, Stat1, Tfap2c [PAZAR, DoRothEA confidence D]; E2f2 [RegNetwork, TRED, DoRothEA confidence D]; Hhex, Nr2c2, Sox10 [ReMap, DoRothEA confidence D]